Organism: Lachnospira pectinoschiza. Proteins placed by automatic annotation (unreviewed entries).

Sub-pathway: sirohydrochlorin from precorrin-2
Step 1 of 1: precorrin-2 dehydrogenase (EC 1.3.1.76). Genes: SAMN05216544_0291 (A0A1G9TBH8)
  precorrin-2 + NAD(+) = sirohydrochlorin + NADH + 2 H(+) [RHEA:15613]

Pathway: siroheme biosynthesis (porphyrin-containing compound metabolism) in Lachnospira pectinoschiza.
